EMBL GEMs Faecalicatena fissicatena KCTC 15010: Methionine Metabolism
Organism: Faecalicatena fissicatena KCTC 15010
18 reactions and 13 genes.
The model file names no subsystems; reactions are grouped by the subsystem or pathway that their identifiers have in BiGG, VMH, KEGG or MetaCyc, so a group may be only a fragment of its pathway.

1. 1 2 dihydroxy 3 keto 5 methylthiopentene dioxygenase  2 keto 4 methylthiobutyrate (DKMD2K)
   O2 + 1 2 dihydroxy 3 keto 5 methylthiopentene -> Formate + 2-keto-4-methylthiobutyrate  (cytosol)

2. Homoserine O trans acetylase (HSERTA), EC 2.3.1.31
   Acetyl-CoA + L-Homoserine <-> Coenzyme A + O Acetyl L homoserine  (cytosol)
   Genes: WP_047772891.1 or WP_047776074.1

3. O acetylhomoserine  thiol  lyase (AHSERL2), EC 2.5.1.49
   Hydrogen sulfide + O Acetyl L homoserine -> Acetate + H+ + L-Homocysteine  (cytosol)
   Genes: WP_009004164.1 or WP_047776074.1 or WP_047776685.1

4. Methionine synthase (METS), EC 2.1.1.13
   5-Methyltetrahydrofolate + L-Homocysteine -> H+ + L-Methionine + 5,6,7,8-Tetrahydrofolate  (cytosol)
   Genes: WP_009002850.1 or WP_009005701.1

5. Methionine adenosyltransferase (METAT), EC 2.5.1.6
   ATP + H2O + L-Methionine -> S-Adenosyl-L-methionine + Phosphate + Diphosphate  (cytosol)
   Genes: WP_009001534.1

6. Cytosine 5 methyltransferase (CYTOM), EC 2.1.1.37
   S-Adenosyl-L-methionine + Cytosine <-> S-Adenosyl-L-homocysteine + H+ + 5-Methylcytosine  (cytosol)
   Genes: WP_047773326.1

7. S-adenosylhomocysteine nucleosidase (AHCYSNS), EC 3.2.2.9
   S-Adenosyl-L-homocysteine + H2O -> Adenine + S-Ribosyl-L-homocysteine  (cytosol)
   Genes: WP_047774629.1

8. S-ribosylhomocysteine cleavage enzyme (RHCCE), EC 4.4.1.21
   S-Ribosyl-L-homocysteine -> 4,5-dihydroxy-2,3-pentanedione + L-Homocysteine  (cytosol)
   Genes: WP_009005286.1

9. 4,5-dihydroxy-2,3-pentanedione cyclization (spontaneous) (DHPTDCs2)
   4,5-dihydroxy-2,3-pentanedione -> (2R,4S)-2-methyl-2,4-dihydroxydihydrofuran-3-one  (cytosol)
   Genes: none (spontaneous)

10. (2R,4S)-2-methyl-2,3,3,4-tetrahydroxytetrahydrofuran synthesis (spontaneous) (MTHTHFSs)
   H2O + (2R,4S)-2-methyl-2,4-dihydroxydihydrofuran-3-one -> (2R,4S)-2-methyl-2,3,3,4-tetrahydroxytetrahydrofuran  (cytosol)
   Genes: none (spontaneous)

11. Methionine g lyase (METGL), EC 4.4.1.11
   H2O + L-Methionine -> 2-Oxobutanoate + Ammonium + Methanethiol  (cytosol)
   Genes: WP_047775812.1

12. Metb1 (METB1), EC 2.5.1.48
   L-Cysteine + O Acetyl L homoserine -> Acetate + L-Cystathionine + H+  (cytosol)
   Genes: WP_047775812.1 or WP_047776685.1

13. Cystathionine g lyase (CYSTGL), EC 4.4.1.1
   L-Cystathionine + H2O -> 2-Oxobutanoate + L-Cysteine + Ammonium  (cytosol)
   Genes: WP_047775812.1

14. O-succinylhomoserine lyase (L-cysteine) (SHSL1), EC 2.5.1.48
   L-Cysteine + O-Succinyl-L-homoserine -> L-Cystathionine + H+ + Succinate  (cytosol)
   Genes: WP_047775812.1 or WP_047776685.1

15. Cystathionine b-lyase (CYSTL), EC 4.4.1.8
   L-Cystathionine + H2O -> L-Homocysteine + Ammonium + Pyruvate  (cytosol)
   Genes: WP_047773134.1 or WP_047773829.1

16. Homoserine O-succinyltransferase (HSST), EC 2.3.1.46
   L-Homoserine + Succinyl-CoA -> Coenzyme A + O-Succinyl-L-homoserine  (cytosol)
   Genes: WP_047772891.1

17. O-succinylhomoserine lyase (H2S) (SHSL2r), EC 2.5.1.48
   Hydrogen sulfide + O-Succinyl-L-homoserine -> H+ + L-Homocysteine + Succinate  (cytosol)
   Genes: WP_047775812.1 or WP_047776074.1 or WP_047776685.1

18. O succinylhomoserine lyase  elimination   reversible (SHSL4r), EC 4.2.99.9
   H2O + O-Succinyl-L-homoserine -> 2-Oxobutanoate + H+ + Ammonium + Succinate  (cytosol)
   Genes: WP_047775812.1 or WP_047776685.1

Genes: WP_047774629.1, WP_009004164.1, WP_047776074.1, WP_047776685.1, WP_047775812.1, WP_047773134.1, WP_047773829.1, WP_047773326.1, WP_047772891.1, WP_009001534.1, WP_009002850.1, WP_009005701.1, WP_009005286.1